Purine metabolism - Methanonatronarchaeum sp. AMET-Sl
KEGG pathway meae00230
Organism: Methanonatronarchaeum sp. AMET-Sl (Prokaryotes > Archaea > Methanobacteriota > Methanonatronarchaeum)
The steps and any description are KEGG's general ones. This genome's genes are matched to them by orthology.
Class: Metabolism > Nucleotide metabolism

Adenine ribonucleotide biosynthesis, IMP => ADP,ATP (module M00049, complete in this genome)
1) IMP => N6-(1,2-Dicarboxyethyl)-AMP. GTP + IMP + L-Aspartate <=> GDP + Orthophosphate + N6-(1,2-Dicarboxyethyl)-AMP (R01135, EC 6.3.4.4). Catalysed by adenylosuccinate synthase: QEN48_00755.
2) N6-(1,2-Dicarboxyethyl)-AMP => AMP. N6-(1,2-Dicarboxyethyl)-AMP <=> Fumarate + AMP (R01083, EC 4.3.2.2). Catalysed by adenylosuccinate lyase: purB (QEN48_00370).
3) AMP <=> ADP. ATP + AMP <=> 2 ADP (R00127, EC 2.7.4.3). Catalysed by adenylate kinase: QEN48_06845; adenylate kinase: QEN48_03235.
4) ADP <=> ATP. ATP + NDP <=> ADP + Nucleoside triphosphate (R00331, EC 2.7.4.6). Catalysed by nucleoside-diphosphate kinase: ndk (QEN48_07325).

De novo purine biosynthesis, PRPP + glutamine => IMP (module M00048, partly present)
1) 5-Phospho-alpha-D-ribose 1-diphosphate + L-Glutamine => 5-Phosphoribosylamine. 5-Phosphoribosylamine + Diphosphate + L-Glutamate <=> L-Glutamine + 5-Phospho-alpha-D-ribose 1-diphosphate + H2O (R01072, EC 2.4.2.14). Catalysed by amidophosphoribosyltransferase: purF (QEN48_06710).
2) 5-Phosphoribosylamine => 5'-Phosphoribosylglycinamide. ATP + 5-Phosphoribosylamine + Glycine <=> ADP + Orthophosphate + 5'-Phosphoribosylglycinamide (R04144, EC 6.3.4.13). Catalysed by phosphoribosylamine---glycine ligase: QEN48_01985.
3) 5'-Phosphoribosylglycinamide => 5'-Phosphoribosyl-N-formylglycinamide. Reaction R04325 or R06974. No gene is listed for this step.
4) 5'-Phosphoribosyl-N-formylglycinamide => 2-(Formamido)-N1-(5'-phosphoribosyl)acetamidine. ATP + 5'-Phosphoribosyl-N-formylglycinamide + L-Glutamine + H2O <=> ADP + Orthophosphate + 2-(Formamido)-N1-(5'-phosphoribosyl)acetamidine + L-Glutamate (R04463, EC 6.3.5.3). Catalysed by phosphoribosylformylglycinamidine synthase subunit PurS: purS (QEN48_01920); phosphoribosylformylglycinamidine synthase subunit PurQ / glutaminase: purQ (QEN48_01915); phosphoribosylformylglycinamidine synthase subunit PurL: purL (QEN48_00215).
5) 2-(Formamido)-N1-(5'-phosphoribosyl)acetamidine => Aminoimidazole ribotide. ATP + 2-(Formamido)-N1-(5'-phosphoribosyl)acetamidine <=> ADP + Orthophosphate + Aminoimidazole ribotide (R04208, EC 6.3.3.1). Catalysed by phosphoribosylformylglycinamidine cyclo-ligase: purM (QEN48_03795).
6) Aminoimidazole ribotide => 5-Carboxyamino-1-(5-phospho-D-ribosyl)imidazole. Reaction R07404. No gene is listed for this step.
7) 5-Carboxyamino-1-(5-phospho-D-ribosyl)imidazole <=> 1-(5-Phospho-D-ribosyl)-5-amino-4-imidazolecarboxylate (R07405, EC 5.4.99.18). Catalysed by 5-(carboxyamino)imidazole ribonucleotide mutase: purE (QEN48_06215).
8) 1-(5-Phospho-D-ribosyl)-5-amino-4-imidazolecarboxylate <=> 1-(5'-Phosphoribosyl)-5-amino-4-(N-succinocarboxamide)-imidazole. ATP + 1-(5-Phospho-D-ribosyl)-5-amino-4-imidazolecarboxylate + L-Aspartate <=> ADP + Orthophosphate + 1-(5'-Phosphoribosyl)-5-amino-4-(N-succinocarboxamide)-imidazole (R04591, EC 6.3.2.6). Catalysed by phosphoribosylaminoimidazole-succinocarboxamide synthase: purC (QEN48_04450).
9) 1-(5'-Phosphoribosyl)-5-amino-4-(N-succinocarboxamide)-imidazole <=> 1-(5'-Phosphoribosyl)-5-amino-4-imidazolecarboxamide. 1-(5'-Phosphoribosyl)-5-amino-4-(N-succinocarboxamide)-imidazole <=> Fumarate + 1-(5'-Phosphoribosyl)-5-amino-4-imidazolecarboxamide (R04559, EC 4.3.2.2). Catalysed by adenylosuccinate lyase: purB.
10) 1-(5'-Phosphoribosyl)-5-amino-4-imidazolecarboxamide => 1-(5'-Phosphoribosyl)-5-formamido-4-imidazolecarboxamide. Formate + ATP + 1-(5'-Phosphoribosyl)-5-amino-4-imidazolecarboxamide <=> ADP + Orthophosphate + 1-(5'-Phosphoribosyl)-5-formamido-4-imidazolecarboxamide (R06975, EC 6.3.4.23). Catalysed by 5-formaminoimidazole-4-carboxamide-1-(beta)-D-ribofuranosyl 5'-monophosphate synthetase: QEN48_04455, QEN48_04460.
11) 1-(5'-Phosphoribosyl)-5-formamido-4-imidazolecarboxamide <=> IMP. Reaction R01127. No gene is listed for this step.

Guanine ribonucleotide biosynthesis, IMP => GDP,GTP (module M00050, partly present)
1) IMP => Xanthosine 5'-phosphate. Reaction R01130. No gene is listed for this step.
2) Xanthosine 5'-phosphate => GMP. ATP + Xanthosine 5'-phosphate + Ammonia <=> AMP + Diphosphate + GMP (R01230, EC 6.3.5.2). Catalysed by GMP synthase (glutamine-hydrolysing): QEN48_07280, guaA (QEN48_03220). Alternatively: ATP + Xanthosine 5'-phosphate + L-Glutamine + H2O <=> AMP + Diphosphate + GMP + L-Glutamate (R01231, EC 6.3.5.2). Catalysed by GMP synthase (glutamine-hydrolysing): QEN48_07280, guaA.
3) GMP <=> GDP. Reaction R00332. No gene is listed for this step.
4) GDP <=> GTP. ATP + GDP <=> ADP + GTP (R00330, EC 2.7.4.6). Catalysed by nucleoside-diphosphate kinase: ndk.

Further reactions
  IMP => Inosine. IMP + H2O <=> Inosine + Orthophosphate (R01126, EC 3.1.3.5). Catalysed by 5'/3'-nucleotidase: surE (QEN48_01545).
  AMP => Adenosine. AMP + H2O <=> Adenosine + Orthophosphate (R00183, EC 3.1.3.5). Catalysed by 5'/3'-nucleotidase: surE.
  GMP => Guanosine. GMP + H2O <=> Guanosine + Orthophosphate (R01227, EC 3.1.3.5). Catalysed by 5'/3'-nucleotidase: surE.
  D-Ribose 5-phosphate => 5-Phospho-alpha-D-ribose 1-diphosphate. ATP + D-Ribose 5-phosphate <=> AMP + 5-Phospho-alpha-D-ribose 1-diphosphate (R01049, EC 2.7.6.1). Catalysed by ribose-phosphate pyrophosphokinase: QEN48_04615.
  Adenine => Hypoxanthine. Adenine + H2O <=> Hypoxanthine + Ammonia (R01244, EC 3.5.4.2). Catalysed by adenine deaminase: ade (QEN48_04005).
  Hypoxanthine => IMP. IMP + Diphosphate <=> Hypoxanthine + 5-Phospho-alpha-D-ribose 1-diphosphate (R01132, EC 2.4.2.8). Catalysed by hypoxanthine phosphoribosyltransferase: hpt (QEN48_04010).
  dAMP <=> dADP. ATP + dAMP <=> ADP + dADP (R01547, EC 2.7.4.3). Catalysed by adenylate kinase: QEN48_06845; adenylate kinase: QEN48_03235.
  dADP <=> dATP. ATP + dADP <=> ADP + dATP (R01137, EC 2.7.4.6). Catalysed by nucleoside-diphosphate kinase: ndk.
  dAMP <=> Deoxyadenosine. dAMP + H2O <=> Deoxyadenosine + Orthophosphate (R02088, EC 3.1.3.5). Catalysed by 5'/3'-nucleotidase: surE.
  AMP => Adenine. AMP + Orthophosphate <=> Adenine + D-Ribose 1,5-bisphosphate (R10836, EC 2.4.2.57). Catalysed by AMP phosphorylase: QEN48_02095.
  Inosine <=> IMP. ATP + Inosine <=> ADP + IMP (R01131, EC 2.7.1.73). Catalysed by nucleoside kinase: QEN48_04590.
  Xanthine => Xanthosine 5'-phosphate. Xanthosine 5'-phosphate + Diphosphate <=> Xanthine + 5-Phospho-alpha-D-ribose 1-diphosphate (R02142, EC 2.4.2.8). Catalysed by hypoxanthine phosphoribosyltransferase: hpt.
  Xanthosine 5'-phosphate => Xanthosine. Xanthosine 5'-phosphate + H2O <=> Xanthosine + Orthophosphate (R02719, EC 3.1.3.5). Catalysed by 5'/3'-nucleotidase: surE.
  ADP => P1,P4-Bis(5'-adenosyl)tetraphosphate. ADP + ATP <=> Orthophosphate + P1,P4-Bis(5'-adenosyl)tetraphosphate (R00126, EC 2.7.7.53). Catalysed by ATP adenylyltransferase: QEN48_03800.
  ATP => ADP. ATP + H2O <=> ADP + Orthophosphate (R00086, EC 3.6.1.15). Catalysed by nucleoside-triphosphatase: QEN48_03545.
  ATP => 3',5'-Cyclic AMP. ATP <=> 3',5'-Cyclic AMP + Diphosphate (R00089, EC 4.6.1.1). Catalysed by adenylate cyclase, class 2: cyaB (QEN48_07260).
  ATP => dATP. ATP + Formate <=> dATP + CO2 + H2O (R11634, EC 1.1.98.6). Catalysed by ribonucleoside-triphosphate reductase (formate): nrdD (QEN48_00890).
  GMP <=> Guanosine. ATP + Guanosine <=> ADP + GMP (R01228, EC 2.7.1.73). Catalysed by nucleoside kinase: QEN48_04590.
  Guanine => GMP. GMP + Diphosphate <=> Guanine + 5-Phospho-alpha-D-ribose 1-diphosphate (R01229, EC 2.4.2.8). Catalysed by hypoxanthine phosphoribosyltransferase: hpt.
  dGDP <=> dGTP. ATP + dGDP <=> ADP + dGTP (R01857, EC 2.7.4.6). Catalysed by nucleoside-diphosphate kinase: ndk.
  dGTP => dGMP. dGTP + H2O <=> dGMP + Diphosphate (R01855, EC 3.6.1.-). Catalysed by XTP/dITP diphosphohydrolase: QEN48_05645.
  dGMP <=> Deoxyguanosine. dGMP + H2O <=> Deoxyguanosine + Orthophosphate (R01968, EC 3.1.3.5). Catalysed by 5'/3'-nucleotidase: surE.
  N6-Succino-2-amino-2'-deoxyadenylate => dZMP. N6-Succino-2-amino-2'-deoxyadenylate <=> dZMP + Fumarate (R12851, EC 4.3.2.2). Catalysed by adenylosuccinate lyase: purB.
  dZDP => dZTP. dZDP + ATP <=> dZTP + ADP (R12853, EC 2.7.4.6). Catalysed by nucleoside-diphosphate kinase: ndk.
  GTP => 3',5'-Cyclic GMP. GTP <=> 3',5'-Cyclic GMP + Diphosphate (R00434, EC 4.6.1.1). Catalysed by adenylate cyclase, class 2: cyaB.
  GTP => dGTP. GTP + Formate <=> dGTP + CO2 + H2O (R11633, EC 1.1.98.6). Catalysed by ribonucleoside-triphosphate reductase (formate): nrdD.
  IDP <=> ITP. ATP + IDP <=> ADP + ITP (R00722, EC 2.7.4.6). Catalysed by nucleoside-diphosphate kinase: ndk.
  ITP => IMP. ITP + H2O <=> IMP + Diphosphate (R00720, EC 3.6.1.66). Catalysed by XTP/dITP diphosphohydrolase: QEN48_05645.
  alpha-D-Ribose 1-phosphate <=> D-Ribose 5-phosphate (R01057, EC 5.4.2.2). Catalysed by phosphomannomutase / phosphoglucomutase: glmM (QEN48_00845).
  XTP => Xanthosine 5'-phosphate. XTP + H2O <=> Xanthosine 5'-phosphate + Diphosphate (R02720, EC 3.6.1.66). Catalysed by XTP/dITP diphosphohydrolase: QEN48_05645.
  dIDP <=> dITP. ATP + dIDP <=> ADP + dITP (R03530, EC 2.7.4.6). Catalysed by nucleoside-diphosphate kinase: ndk.
  dITP => 2'-Deoxyinosine 5'-phosphate. dITP + H2O <=> 2'-Deoxyinosine 5'-phosphate + Diphosphate (R03531, EC 3.6.1.66). Catalysed by XTP/dITP diphosphohydrolase: QEN48_05645.
  3'-AMP => Adenosine. 3'-AMP + H2O <=> Adenosine + Orthophosphate (R01562, EC 3.1.3.6). Catalysed by 5'/3'-nucleotidase: surE.
  Guanosine 3'-phosphate => Guanosine. Guanosine 3'-phosphate + H2O <=> Guanosine + Orthophosphate (R02148, EC 3.1.3.6). Catalysed by 5'/3'-nucleotidase: surE.
  Adenylyl sulfate => P1,P4-Bis(5'-adenosyl)tetraphosphate. Adenylyl sulfate + ATP <=> Sulfate + P1,P4-Bis(5'-adenosyl)tetraphosphate (R01618, EC 2.7.7.53). Catalysed by ATP adenylyltransferase: QEN48_03800.

Modules complete in this genome
  Adenine ribonucleotide biosynthesis, IMP => ADP,ATP (M00049)
  PRPP biosynthesis, ribose-5P => PRPP (M00005)
  Pentose bisphosphate pathway (nucleoside degradation), archaea, nucleoside/NMP => 3-PGA/glycerone phosphate (M00968)
